Pyridoxine 5'-phosphate biosynthesis in Dissostichus mawsoni

Class: Cofactor biosynthesis. Proteins placed by automatic annotation (unreviewed entries).

Sub-pathway: pyridoxine 5'-phosphate from D-erythrose 4-phosphate
Step 3 of 5: phosphoserine transaminase (EC 2.6.1.52). Genes: F7725_019167 (A0A7J5YMB0)
  O-phospho-L-serine + 2-oxoglutarate = 3-phosphooxypyruvate + L-glutamate [RHEA:14329]
  4-(phosphooxy)-L-threonine + 2-oxoglutarate = (R)-3-hydroxy-2-oxo-4-phosphooxybutanoate + L-glutamate [RHEA:16573]
